Organism: Loigolactobacillus backii. Proteins placed by automatic annotation (unreviewed entries).

Sub-pathway: acetyl-CoA from acetate
Step 1 of 2: acetate kinase (EC 2.7.2.1). Genes: ackA (AYR53_02925, A0A192H0C7), ackA (AYR53_04785, A0A192H1N2), ackA (AYR53_11085, A0A192H4U2)
  acetate + ATP = acetyl phosphate + ADP [RHEA:11352]

Pathway: acetyl-CoA biosynthesis (metabolic intermediate biosynthesis) in Loigolactobacillus backii.
